16bestgem Ascophyllum nodosum MALE: NAD de novo biosynthesis IV (anaerobic)
Organism: Ascophyllum nodosum
6 reactions and 10 genes.

- L-aspartate + fumarate => H+ + 2-iminosuccinate + succinate in the cytosol. L-aspartate : fumarate oxidoreductase (deaminating), encoded by A_nodosum_M_contig512_17_1.
- 2-iminosuccinate + glycerone phosphate => quinolinate + 2 H2O + phosphate in the cytosol. quinolinate synthase, encoded by A_nodosum_M_contig179_34_3.
- 5-phospho-α-D-ribose 1-diphosphate + quinolinate + 2 H+ => β-nicotinate D-ribonucleotide + diphosphate + CO2 in the cytosol. Nicotinate-nucleotide:pyrophosphate phosphoribosyltransferase, encoded by (A_nodosum_M_contig174_40_1) or (A_nodosum_M_contig28_55_1).
- β-nicotinate D-ribonucleotide + ATP + H+ => diphosphate + nicotinate adenine dinucleotide in the cytosol. nicotinate-nucleotide adenylyltransferase, encoded by (A_nodosum_M_contig3973_4_1 and A_nodosum_M_contig3973_3_1 and A_nodosum_M_contig8323_1_1) or (A_nodosum_M_contig419_2_1) or (A_nodosum_M_contig2356_10_1).
- ATP + nicotinate adenine dinucleotide + L-glutamine + H2O => H+ + L-glutamate + AMP + diphosphate + NAD+ in the cytosol. Deamido-NAD+:L-glutamine amido-ligase (AMP-forming), encoded by A_nodosum_M_contig125_42_1.
- ammonium + ATP + nicotinate adenine dinucleotide => H+ + AMP + diphosphate + NAD+ in the cytosol. NAD+ synthase, encoded by A_nodosum_M_contig125_42_1.

Genes: A_nodosum_M_contig125_42_1, A_nodosum_M_contig3973_4_1, A_nodosum_M_contig3973_3_1, A_nodosum_M_contig8323_1_1, A_nodosum_M_contig419_2_1, A_nodosum_M_contig2356_10_1, A_nodosum_M_contig179_34_3, A_nodosum_M_contig174_40_1, A_nodosum_M_contig28_55_1, A_nodosum_M_contig512_17_1